# Phosphonate and phosphinate metabolism - Rhizosphaericola mali
KEGG pathway arac00440
Organism: Rhizosphaericola mali (Prokaryotes > Bacteria > Bacteroidota > Rhizosphaericola)
Genes are placed on KEGG's reference pathway by orthology. The organism may not use every step.
Class: Metabolism > Metabolism of other amino acids

[Reactions]
  alpha-D-Ribose 1,2-cyclic phosphate 5-phosphate => D-Ribose 1,5-bisphosphate. alpha-D-Ribose 1,2-cyclic phosphate 5-phosphate + H2O <=> D-Ribose 1,5-bisphosphate (R10205, EC 3.1.4.55). Catalysed by phosphoribosyl 1,2-cyclic phosphate phosphodiesterase: E0W69_015460.
  N-Monomethyl-2-aminoethylphosphonate => Phosphonoacetaldehyde. N-Monomethyl-2-aminoethylphosphonate + Oxygen + H2O <=> Phosphonoacetaldehyde + Methylamine + Hydrogen peroxide (R13384, EC 1.5.3.27). Catalysed by 2-(methylaminoethyl)phosphonate oxidase: E0W69_014510.
  (1R)-(2-Amino-1-hydroxyethyl)phosphonate => Phosphonoacetaldehyde. (1R)-(2-Amino-1-hydroxyethyl)phosphonate <=> Phosphonoacetaldehyde + Ammonia (R13195, EC 4.3.1.33). Catalysed by (R)-1-hydroxy-2-aminoethylphosphonate ammonia-lyase: E0W69_014480.
  2-Aminoethylphosphonate => Phosphonoacetaldehyde. 2-Aminoethylphosphonate + Oxygen + H2O <=> Phosphonoacetaldehyde + Ammonia + Hydrogen peroxide (R13389, EC 1.5.3.27). Catalysed by 2-(methylaminoethyl)phosphonate oxidase: E0W69_014510.
